Organism: Oryza alta
Source: MapMan bin assignment (PLAZA 5.0)

Genes assigned to this bin (2):
- GWHGAZTO052341
- GWHGAZTO098744

MapMan bin: Protein translocation > endoplasmic reticulum > GET post-translational insertion system > component GET3
Identifier: 23.3.2.1
Parent bin: Protein translocation > endoplasmic reticulum > GET post-translational insertion system
